Pathway: Novobiocin biosynthesis - Pseudocitrobacter corydidari
KEGG pathway psgc00401
Organism: Pseudocitrobacter corydidari (Prokaryotes > Bacteria > Enterobacteria > Pseudocitrobacter)
Genes are placed on KEGG's reference pathway by orthology. The organism may not use every step.
Class: Metabolism > Biosynthesis of other secondary metabolites

[Reactions]
- L-Tyrosine <=> 3-(4-Hydroxyphenyl)pyruvate. L-Tyrosine + 2-Oxoglutarate <=> 3-(4-Hydroxyphenyl)pyruvate + L-Glutamate (R00734, EC 2.6.1.1, 2.6.1.57, 2.6.1.9). Catalysed by aspartate aminotransferase: aspC (G163CM_18650); histidinol-phosphate aminotransferase: hisC (G163CM_05930); aromatic-amino-acid transaminase: tyrB (G163CM_32560).
- Prephenate => 3-(4-Hydroxyphenyl)pyruvate. Prephenate + NAD+ <=> 3-(4-Hydroxyphenyl)pyruvate + CO2 + NADH + H+ (R01728, EC 1.3.1.12). Catalysed by chorismate mutase / prephenate dehydrogenase: tyrA (G163CM_00660).
